Beta-alanine biosynthesis in Amphibalanus amphitrite

Class: Amino-acid biosynthesis. Proteins placed by automatic annotation (unreviewed entries).

Member: dihydropyrimidine dehydrogenase (NADP(+)) (EC 1.3.1.2). Genes: Dpyd (FJT64_014392, A0A6A4V263)
  5,6-dihydrouracil + NADP(+) = uracil + NADPH + H(+) [RHEA:18093]
